# methadone pharmacodynamics pathway

Organism: Chinchilla lanigera
Source: Rat Genome Database Pathway Ontology annotations
Evidence codes: ISO sequence orthology

The pathway of methadone-target interaction and of the biochemical or physiological responses to drug. Methadone binds the mu-opioid receptor of sensory neurons triggering downstream cascades that activate potassium channels while inactivating calcium channels. Genetic variations can cause differences in the response of the organism to the drug.

Genes annotated directly: ISO from SMPDB (29):
Adra1a, Atp1a1, Atp1a2, Atp1a3, Atp1b1, Atp1b2, Atp1b3, Atp1b4, Cacna1a, Cacna2d2, Cacnb1, Chrna4, Chrnb2, Drd1, Fxyd2, Grin1, Grin2a, Grin3a, Htr1a, Kcnd2, Kcnip2, Oprm1, Pcsk2, Pomc, Scn10a,
Scn1b, Slc6a2, Slc6a3, Slc6a4

Identifier: PW:0001941
Parent terms: is a methadone drug pathway
